Biotin biosynthesis in Thermomonas hydrothermalis

Class: Cofactor biosynthesis. Proteins placed by automatic annotation (unreviewed entries).

Sub-pathway: 7,8-diaminononanoate from 8-amino-7-oxononanoate (SAM route)
Step 1 of 1: adenosylmethionine--8-amino-7-oxononanoate transaminase (EC 2.6.1.62). Genes: bioA (SAMN02745204_01885, A0A1M4ZAB9)
  (8S)-8-amino-7-oxononanoate + S-adenosyl-L-methionine = S-adenosyl-4-methylsulfanyl-2-oxobutanoate + (7R,8S)-7,8-diammoniononanoate [RHEA:16861]

Sub-pathway: biotin from 7,8-diaminononanoate
Step 1 of 2: dethiobiotin synthase (EC 6.3.3.3). Genes: bioD (SAMN02745204_01102, A0A1M4W6C8)
  (7R,8S)-7,8-diammoniononanoate + CO2 + ATP = (4R,5S)-dethiobiotin + ADP + phosphate + 3 H(+) [RHEA:15805]
Step 2 of 2: biotin synthase (EC 2.8.1.6). Genes: bioB (SAMN02745204_00592, A0A1M4U224)
  (4R,5S)-dethiobiotin + (sulfur carrier)-SH + 2 reduced [2Fe-2S]-[ferredoxin] + 2 S-adenosyl-L-methionine = (sulfur carrier)-H + biotin + 2 5'-deoxyadenosine + 2 L-methionine + 2 oxidized [2Fe-2S]-[ferredoxin] [RHEA:22060]

Not placed at a step:
Member: malonyl-[acyl-carrier protein] O-methyltransferase (EC 2.1.1.197). Genes: bioC (SAMN02745204_00588, A0A1M4U239)
  malonyl-[ACP] + S-adenosyl-L-methionine = malonyl-[ACP] methyl ester + S-adenosyl-L-homocysteine [RHEA:17105]
Member: 8-amino-7-oxononanoate synthase (EC 2.3.1.47). Genes: bioF (SAMN02745204_00591, A0A1M4U1R7)
  6-carboxyhexanoyl-[ACP] + L-alanine + H(+) = (8S)-8-amino-7-oxononanoate + holo-[ACP] + CO2 [RHEA:42288]
Member: pimeloyl-[acyl-carrier protein] methyl ester esterase (EC 3.1.1.85). Genes: bioH (SAMN02745204_00589, A0A1M4U257)
  6-carboxyhexanoyl-[ACP] methyl ester + H2O = 6-carboxyhexanoyl-[ACP] + methanol + H(+) [RHEA:42700]
